S-adenosyl-L-methionine biosynthesis in Thermosphaera chiliense

Class: Amino-acid biosynthesis. Proteins placed by automatic annotation (unreviewed entries).

Sub-pathway: S-adenosyl-L-methionine from L-methionine
Step 1 of 1: methionine adenosyltransferase (EC 2.5.1.6). Genes: mat (IMZ38_06550, A0A7M1UQK3)
  L-methionine + ATP + H2O = S-adenosyl-L-methionine + phosphate + diphosphate [RHEA:21080]
